FAD biosynthesis in Streptomyces capillispiralis

Class: Cofactor biosynthesis. Proteins placed by automatic annotation (unreviewed entries).

Sub-pathway: FAD from FMN
Step 1 of 1: FAD synthase (EC 2.7.7.2); riboflavin kinase (EC 2.7.1.26). Genes: FHX78_111820 (A0A561TCN2)
  FMN + ATP + H(+) = FAD + diphosphate [RHEA:17237]
  riboflavin + ATP = FMN + ADP + H(+) [RHEA:14357]
